Organism: Gluconobacter wancherniae NBRC 103581. Proteins placed by automatic annotation (unreviewed entries).

Sub-pathway: D-ribose 5-phosphate from D-ribulose 5-phosphate (non-oxidative stage)
Step 1 of 1: ribose-5-phosphate isomerase (EC 5.3.1.6). Genes: rpiA (GWA01_03440, A0A511AWN2)
  aldehydo-D-ribose 5-phosphate = D-ribulose 5-phosphate [RHEA:14657]

Sub-pathway: D-glyceraldehyde 3-phosphate and beta-D-fructose 6-phosphate from D-ribose 5-phosphate and D-xylulose 5-phosphate (non-oxidative stage)
Step 2 of 3: transaldolase (EC 2.2.1.2). Genes: tal (GWA01_03400, A0A511AWI8)
  D-sedoheptulose 7-phosphate + D-glyceraldehyde 3-phosphate = D-erythrose 4-phosphate + beta-D-fructose 6-phosphate [RHEA:17053]

Sub-pathway: D-ribulose 5-phosphate from D-glucose 6-phosphate (oxidative stage)
Step 1 of 3: glucose-6-phosphate dehydrogenase (NADP(+)) (EC 1.1.1.49); glucose-6-phosphate dehydrogenase [NAD(P)(+)] (EC 1.1.1.363). Genes: zwf (GWA01_13310, A0A511B254)
  D-glucose 6-phosphate + NADP(+) = 6-phospho-D-glucono-1,5-lactone + NADPH + H(+) [RHEA:15841]
Step 2 of 3: 6-phosphogluconolactonase (EC 3.1.1.31). Genes: pgl (GWA01_03430, A0A511AZ47)
  6-phospho-D-glucono-1,5-lactone + H2O = 6-phospho-D-gluconate + H(+) [RHEA:12556]

Not placed at a step:
Other members. Genes: gnd (GWA01_03410, A0A511AZG3), gnd (GWA01_08220, A0A511AZP8)

Pathway: pentose phosphate pathway (carbohydrate degradation) in Gluconobacter wancherniae NBRC 103581.
